Lipopolysaccharide biosynthesis in Natrinema pellirubrum DSM 15624
Subsystem of KBase model GCF_000230735.2, a genome-scale metabolic model of Natrinema pellirubrum DSM 15624. It holds 18 reactions.
The model file names no subsystems; reactions are grouped by the subsystem or pathway that their identifiers have in BiGG, VMH, KEGG or MetaCyc, so a group may be only a fragment of its pathway.

- H2O + Phosphoenolpyruvate + D-Arabinose5-phosphate -> Phosphate + 3-Deoxy-D-manno-octulosonate8-phosphate in the cytosol. phosphoenolpyruvate:D-arabinose-5-phosphate C-(1-carboxyvinyl)transferase (phosphate-hydrolysing, 2-carboxy-2-oxoethyl-forming) (EC 2.5.1.55, 4.1.2.16), no gene assigned.
- H2O + 3-Deoxy-D-manno-octulosonate8-phosphate -> Phosphate + KDO in the cytosol. 3-Deoxy-D-manno-octulosonate-8-phosphate 8-phosphohydrolase (EC 3.1.3.45), no gene assigned.
- CTP + KDO -> PPi + H+ + CMP-KDO in the cytosol. CTP:3-deoxy-D-manno-octulosonate cytidylyltransferase (EC 2.7.7.38), no gene assigned.
- CMP-KDO + Lipid IV(A) -> CMP + H+ + KDO-lipid IV(A) in the cytosol. CMP-3-deoxy-D-manno-oct-2-ulosonate:lipid IVA 3-deoxy-D-manno-oct-2-ulosonate transferase (EC 2.4.99.12), no gene assigned.
- CMP-KDO + KDO-lipid IV(A) -> CMP + H+ + kdo2-lipid iva in the cytosol. CMP-3-deoxy-D-manno-oct-2-ulosonate:(KDO)-lipid IVA 3-deoxy-D-manno-oct-2-ulosonate transferase (EC 2.4.99.13), no gene assigned.
- kdo2-lipid iva + Dodecanoyl-ACP -> Lauroyl-KDO2-lipid IV(A) + ACP in the cytosol. Endotoxin Synthesis (lauroyl transferase) (EC 2.3.1.-, 2.3.1.241), no gene assigned.
- Lauroyl-KDO2-lipid IV(A) + Myristoyl-ACP -> kdo2-lipid a + ACP in the cytosol. Endotoxin Synthesis (myristoyl transferase) (EC 2.3.1.-), no gene assigned.
- Sedoheptulose7-phosphate -> D-Glycero-D-manno-heptose7-phosphate in the cytosol. D-glycero-beta-D-manno-heptose-7-phosphate aldose-ketose-isomerase (EC 5.3.1.28), no gene assigned.
- ATP + D-Glycero-D-manno-heptose7-phosphate -> ADP + H+ + D-Glycero-D-manno-heptose1-7-bisphosphate in the cytosol. ATP:D-glycero-beta-D-manno-heptose 7-phosphate 1-phosphotransferase (EC 2.7.1.167), no gene assigned.
- H2O + D-Glycero-D-manno-heptose1-7-bisphosphate -> Phosphate + D-Glycero-D-manno-heptose1-phosphate in the cytosol. D-glycero-beta-D-manno-heptose 1,7-bisphosphate 7-phosphohydrolase (EC 3.1.3.82), no gene assigned.
- ATP + D-Glycero-D-manno-heptose1-phosphate -> PPi + ADP-D-glycero-D-manno-heptose in the cytosol. ATP:D-glycero-beta-D-manno-heptose 1-phosphate adenylyltransferase (EC 2.7.7.70), no gene assigned.
- ADP-D-glycero-D-manno-heptose -> ADP-L-glycero-D-manno-heptose in the cytosol. ADP-D-glycero-D-manno-heptose 6-epimerase (EC 5.1.3.20), no gene assigned.
- UDP-N-acetylglucosamine + H+ + HMA -> UDP-3-O-(beta-hydroxymyristoyl)-N-acetylglucosamine + ACP in the cytosol. (R)-3-Hydroxytetradecanoly-[acyl-carrier-protein]:UDP-N-acetyl-glucosamine 3-O-(3-hydroxytetradecanoyl)transferase (EC 2.3.1.129), no gene assigned.
- H2O + UDP-3-O-(beta-hydroxymyristoyl)-N-acetylglucosamine -> Acetate + UDP-3-O-(beta-hydroxymyristoyl)-D-glucosamine in the cytosol. UDP-3-O-[(3R)-3-hydroxymyristoyl]-N-acetylglucosamine amidohydrolase (EC 3.5.1.108), no gene assigned.
- UDP-3-O-(beta-hydroxymyristoyl)-D-glucosamine + HMA -> UDP-2,3-bis(3-hydroxytetradecanoyl)glucosamine + ACP in the cytosol. (3R)-3-hydroxymyristoyl-[acyl-carrier protein]:UDP-3-O-[(3R)-3-hydroxymyristoyl]-alpha-D-glucosamine N-acetyltransferase (EC 2.3.1.191), no gene assigned.
- UDP-2,3-bis(3-hydroxytetradecanoyl)glucosamine + Lipid X -> UDP + Lipid A disaccharide in the cytosol. UDP-2,3-bis(3-hydroxytetradecanoyl)glucosamine:2,3-bis-(3-hydroxytetradecanoyl)-alpha-D-glucosaminyl-1-phosphate 2,3-bis(3-hydroxytetradecanoyl)-glucosaminyltransferase (EC 2.4.1.182), no gene assigned.
- ATP + Lipid A disaccharide -> ADP + H+ + Lipid IV(A) in the cytosol. ATP:2,3,2',3'-tetrakis(3-hydroxytetradecanoyl)-D-glucosaminyl-beta-D-1,6-glucosaminyl-alpha-phosphate 4-O'-phosphotransferase (EC 2.7.1.130), no gene assigned.
- H2O + UDP-2,3-bis(3-hydroxytetradecanoyl)glucosamine -> 2 H+ + UMP + Lipid X in the cytosol. UDP-2,3-bis[(3R)-3-hydroxymyristoyl]-alpha-D-glucosamine 2,3-bis[(3R)-3-hydroxymyristoyl]-beta-D-glucosaminyl 1-phosphate phosphohydrolase (EC 3.6.1.54), no gene assigned.